Organism: Elaeis guineensis
Source: MapMan bin assignment (PLAZA 5.0)

Genes assigned to this bin (1):
- p5.00_sc00099_p0115

MapMan bin: Carbohydrate metabolism > nucleotide sugar biosynthesis > GDP-D-mannose biosynthesis > GDP-D-mannose pyrophosphohydrolase (NUDT9)
Identifier: 3.13.1.3
Parent bin: Carbohydrate metabolism > nucleotide sugar biosynthesis > GDP-D-mannose biosynthesis
